Pathway: Glycerophospholipid metabolism - Paracoccus yeei
KEGG pathway pye00564
Organism: Paracoccus yeei (Prokaryotes > Bacteria > Alphaproteobacteria > Paracoccus)
The steps and any description are KEGG's general ones. This genome's genes are matched to them by orthology.
Class: Metabolism > Lipid metabolism

Phosphatidylcholine (PC) biosynthesis, PE => PC (module M00091, complete in this genome)
1. Phosphatidylethanolamine => Phosphatidyl-N-methylethanolamine. S-Adenosyl-L-methionine + Phosphatidylethanolamine <=> S-Adenosyl-L-homocysteine + Phosphatidyl-N-methylethanolamine (R02056, EC 2.1.1.17). Catalysed by phosphatidylethanolamine/phosphatidyl-N-methylethanolamine N-methyltransferase: A6J80_06445.
2. Phosphatidyl-N-methylethanolamine => Phosphatidyl-N-dimethylethanolamine. S-Adenosyl-L-methionine + Phosphatidyl-N-methylethanolamine <=> S-Adenosyl-L-homocysteine + Phosphatidyl-N-dimethylethanolamine (R03424, EC 2.1.1.71). Catalysed by phosphatidylethanolamine/phosphatidyl-N-methylethanolamine N-methyltransferase: A6J80_06445.
3. Phosphatidyl-N-dimethylethanolamine => Phosphatidylcholine. S-Adenosyl-L-methionine + Phosphatidyl-N-dimethylethanolamine <=> S-Adenosyl-L-homocysteine + Phosphatidylcholine (R01320, EC 2.1.1.71). Catalysed by phosphatidylethanolamine/phosphatidyl-N-methylethanolamine N-methyltransferase: A6J80_06445.

Further reactions
- Phosphatidate => CDP-diacylglycerol. CTP + Phosphatidate <=> Diphosphate + CDP-diacylglycerol (R01799, EC 2.7.7.41). Catalysed by phosphatidate cytidylyltransferase: A6J80_18590.
- sn-Glycerol 3-phosphate <=> Glycerone phosphate. sn-Glycerol 3-phosphate + NAD+ <=> Glycerone phosphate + NADH + H+ (R00842, EC 1.1.1.94). Catalysed by glycerol-3-phosphate dehydrogenase (NAD(P)+): A6J80_07150.
- 1-Acyl-sn-glycerol 3-phosphate => Phosphatidate. Phosphatidate + CoA <=> 1-Acyl-sn-glycerol 3-phosphate + Acyl-CoA (R02241, EC 2.3.1.51). Catalysed by 1-acyl-sn-glycerol-3-phosphate acyltransferase: A6J80_07220.
- sn-Glycerol 3-phosphate <=> Glycerone phosphate. sn-Glycerol 3-phosphate + NADP+ <=> Glycerone phosphate + NADPH + H+ (R00844, EC 1.1.1.94). Catalysed by glycerol-3-phosphate dehydrogenase (NAD(P)+): A6J80_07150.
- sn-Glycerol 3-phosphate <=> Glycerone phosphate. sn-Glycerol 3-phosphate + FAD <=> Glycerone phosphate + FADH2 (R00848, EC 1.1.5.3). Catalysed by glycerol-3-phosphate dehydrogenase: A6J80_00375, A6J80_19425.
- sn-Glycerol 3-phosphate => 1-Acyl-sn-glycerol 3-phosphate. Acyl phosphate + sn-Glycerol 3-phosphate <=> 1-Acyl-sn-glycerol 3-phosphate + Orthophosphate (R12241, EC 2.3.1.275). Catalysed by acyl phosphate:glycerol-3-phosphate acyltransferase: plsY (A6J80_11785).
- Ethanolamine <=> Acetaldehyde. Ethanolamine <=> Acetaldehyde + Ammonia (R00749, EC 4.3.1.7). Catalysed by ethanolamine ammonia-lyase large subunit: A6J80_20330, A6J80_01430; ethanolamine ammonia-lyase small subunit: A6J80_20335, A6J80_01425.
- CDP-diacylglycerol => Phosphatidylglycerophosphate. CDP-diacylglycerol + sn-Glycerol 3-phosphate <=> CMP + Phosphatidylglycerophosphate (R01801, EC 2.7.8.5). Catalysed by CDP-diacylglycerol---glycerol-3-phosphate 3-phosphatidyltransferase: pgsA (A6J80_12005).
- Phosphatidylglycerophosphate => Phosphatidylglycerol. Phosphatidylglycerophosphate + H2O <=> Phosphatidylglycerol + Orthophosphate (R02029, EC 3.1.3.27). Catalysed by phosphatidylglycerophosphatase A: A6J80_02630.
- Phosphatidylglycerol => Cardiolipin. 2 Phosphatidylglycerol <=> Cardiolipin + Glycerol (R07390, EC 2.7.8.-). Catalysed by cardiolipin synthase A/B: cls (A6J80_13625).
- CDP-diacylglycerol => Phosphatidylcholine. CDP-diacylglycerol + Choline <=> CMP + Phosphatidylcholine (R05794, EC 2.7.8.24). Catalysed by phosphatidylcholine synthase: A6J80_07780.

Other genes on the map
- A6J80_19245: alpha/beta hydrolase [K01048; EC 3.1.1.5]

Modules complete in this genome
- Phosphatidylcholine (PC) biosynthesis, PE => PC (M00091)
